Methylglyoxal Metabolism in Variovorax soli NBRC 106424
Subsystem of EMBL GEMs Variovorax soli NBRC 106424, a genome-scale metabolic model of Variovorax soli NBRC 106424. It holds 4 reactions and 8 genes.
The model file names no subsystems; reactions are grouped by the subsystem or pathway that their identifiers have in BiGG, VMH, KEGG or MetaCyc, so a group may be only a fragment of its pathway.

1. Methylglyoxal synthase (MGSA), EC 4.2.3.3
   Dihydroxyacetone phosphate → Methylglyoxal + Phosphate  (cytosol)
   Genes: none (spontaneous)

2. Aldose reductase (methylglyoxal) (ALR2), EC 1.1.1.-
   H+ + Methylglyoxal + NADPH → Acetol + NADP+  (cytosol)
   Genes: WP_068640140.1 or WP_068640993.1 or WP_068641003.1 or WP_068644974.1

3. Lactoylglutathione lyase (LGTHL), EC 4.4.1.5
   Reduced glutathione + Methylglyoxal → (R)-S-Lactoylglutathione  (cytosol)
   Genes: WP_068639793.1 or WP_068644464.1

4. Hydroxyacylglutathione hydrolase (GLYOX), EC 3.1.2.6
   H2O + (R)-S-Lactoylglutathione → Reduced glutathione + H+ + D-Lactate  (cytosol)
   Genes: WP_068640376.1 or WP_068643956.1

Genes: WP_068640140.1, WP_068640993.1, WP_068641003.1, WP_068644974.1, WP_068640376.1, WP_068643956.1, WP_068639793.1, WP_068644464.1